Pathway: Limonene and pinene degradation - Streptococcus pyogenes MGAS5005 (serotype M1)
KEGG pathway spz00903
Organism: Streptococcus pyogenes MGAS5005 (serotype M1) (Prokaryotes > Bacteria > Bacilli > Streptococcus)
Projected from a reference pathway through KEGG orthologs, so not all of it need apply to this organism.
Class: Metabolism > Metabolism of terpenoids and polyketides

[Reactions]
* (3S,6R)-6-Isopropenyl-3-methyl-2-oxo-oxepanone => (5R)-6-Hydroxy-5-isopropenyl-2-methylhexanoate. (3S,6R)-6-Isopropenyl-3-methyl-2-oxo-oxepanone + H2O <=> (5R)-6-Hydroxy-5-isopropenyl-2-methylhexanoate (R06391, EC 3.1.1.83). Catalysed by epsilon-lactone hydrolase: M5005_Spy1069.
* (4R,7R)-4-Isopropenyl-7-methyl-2-oxo-oxepanone => (3R)-6-Hydroxy-3-isopropenyl-heptanoate. (4R,7R)-4-Isopropenyl-7-methyl-2-oxo-oxepanone + H2O <=> (3R)-6-Hydroxy-3-isopropenyl-heptanoate (R06390, EC 3.1.1.83). Catalysed by epsilon-lactone hydrolase: M5005_Spy1069.
* (3S,6S)-6-Isopropenyl-3-methyl-2-oxo-oxepanone => (5S)-6-Hydroxy-5-isopropenyl-2-methylhexanoate. (3S,6S)-6-Isopropenyl-3-methyl-2-oxo-oxepanone + H2O <=> (5S)-6-Hydroxy-5-isopropenyl-2-methylhexanoate (R06393, EC 3.1.1.83). Catalysed by epsilon-lactone hydrolase: M5005_Spy1069.
* (4S,7R)-4-Isopropenyl-7-methyl-2-oxo-oxepanone => (3S)-6-Hydroxy-3-isopropenyl-heptanoate. (4S,7R)-4-Isopropenyl-7-methyl-2-oxo-oxepanone + H2O <=> (3S)-6-Hydroxy-3-isopropenyl-heptanoate (R06392, EC 3.1.1.83). Catalysed by epsilon-lactone hydrolase: M5005_Spy1069.

[Compounds on the reference map, across all species]
(S)-Limonene; (-)-trans-Carveol; (-)-Carvone; (-)-Perillyl alcohol; Perillyl aldehyde; (R)-Limonene; Limonene-1,2-epoxide; Limonene-1,2-diol; (+)-(S)-Carvone; (4R,6R)-cis-Carveol; (1R,2R,4R)-Dihydrocarveol; (1R,2S,4R)-Neo-dihydrocarveol; (1R,4R)-Dihydrocarvone; (1S,2S,4R)-Iso-dihydrocarveol; (1S,2R,4R)-Neoiso-dihydrocarveol; (1S,4R)-Iso-dihydrocarvone; (4R,7R)-4-Isopropenyl-7-methyl-2-oxo-oxepanone; (3S,6R)-6-Isopropenyl-3-methyl-2-oxo-oxepanone; (3R)-6-Hydroxy-3-isopropenyl-heptanoate; (3R)-3-Isopropenyl-6-oxoheptanoate; (5R)-6-Hydroxy-5-isopropenyl-2-methylhexanoate; (3R)-3-Isopropenyl-6-oxoheptanoyl-CoA; (4S,6S)-cis-Carveol; (+)-trans-Carveol; (1R,2S,4S)-Neoiso-dihydrocarveol; (1R,2R,4S)-Iso-dihydrocarveol; (1R,4S)-Iso-dihydrocarvone; (1S,2S,4S)-Dihydrocarveol; (4S,7R)-4-Isopropenyl-7-methyl-2-oxo-oxepanone; (1S,4S)-Dihydrocarvone; (1S,2R,4S)-Neo-dihydrocarveol; (3S)-6-Hydroxy-3-isopropenyl-heptanoate; (3S,6S)-6-Isopropenyl-3-methyl-2-oxo-oxepanone; (3S)-3-Isopropenyl-6-oxoheptanoate; (5S)-6-Hydroxy-5-isopropenyl-2-methylhexanoate; (3S)-3-Isopropenyl-6-oxoheptanoyl-CoA; Perillic acid; Perillyl-CoA; 2-Hydroxy-4-isopropenylcyclohexane-1-carboxyl-CoA; 4-Isopropenyl-2-oxy-cyclohexanecarboxyl-CoA; 3-Isopropenylpimelyl-CoA; (1S,4R)-1-Hydroxy-2-oxolimonene; (4R)-7-Hydroxy-4-isopropenyl-7-methyl-2-oxo-oxepanone; (4S)-Limonene-1,2-epoxide; (1R,2R,4S)-Limonene-1,2-diol; (1R,4S)-1-Hydroxy-2-oxolimonene; (4S)-7-Hydroxy-4-isopropenyl-7-methyl-2-oxo-oxepanone
